Serine biosynthesis in Desulfosediminicola ganghwensis IMCC35004

Genome GCF_005116675.2 (Thermodesulfobacteriota); 3 of 4 orthologous groups present.

- SerA, Phosphoglycerate dehydrogenase (COG0111; EC 1.1.1.95): FCL45_RS12790 (WP_228721324.1, 393 aa), FCL45_RS19200 (WP_136797723.1, 530 aa)
  (2R)-3-phosphoglycerate + NAD(+) = 3-phosphooxypyruvate + NADH + H(+)
- SerC, Phosphoserine aminotransferase (COG1932; EC 2.6.1.52): FCL45_RS09640 (WP_167495848.1, 398 aa), FCL45_RS14920 (WP_136796736.1, 360 aa)
  (1) O-phospho-L-serine + 2-oxoglutarate = 3-phosphooxypyruvate + L-glutamate. (2) 4-(phosphooxy)-L-threonine + 2-oxoglutarate = (R)-3-hydroxy-2-oxo-4-phosphooxybutanoate + L-glutamate
- GlyA, Glycine/serine hydroxymethyltransferase (COG0112; EC 2.1.2.1): FCL45_RS13035 (WP_136797845.1, 416 aa)
  (6R)-5,10-methylene-5,6,7,8-tetrahydrofolate + glycine + H2O = (6S)-5,6,7,8-tetrahydrofolate + L-serine
Not found in this genome: SerB (COG0560)
